AGORA2 Nigerium massiliense SIT5: Naphthalene degradation
Organism: Nigerium massiliense SIT5
3 reactions and 1 gene.
Reactions are grouped by the subsystem they have in other AGORA2 strains.

- 4-Hydroxymethylsalicylate + 2 H+ + NADH + O2 -> 4-Hydroxymethylcatechol + CO2 + H2O + NAD+ in the cytoplasm. salicylate,NADH:oxygen oxidoreductase (EC 1.14.13.1), encoded by BN1187_RS11985.
- 2 H+ + m-Cresotic acid + NADH + O2 -> 4-Methylcatechol + CO2 + H2O + NAD+ in the cytoplasm. salicylate,NADH:oxygen oxidoreductase (EC 1.14.13.1), encoded by BN1187_RS11985.
- 3-Methylsalicylate + 2 H+ + NADH + O2 -> 3-Methylcatechol + CO2 + H2O + NAD+ in the cytoplasm. salicylate,NADH:oxygen oxidoreductase (EC 1.14.13.1), encoded by BN1187_RS11985.